A KEGG organism pathway
Organism: Phenylobacterium montanum (Prokaryotes > Bacteria > Alphaproteobacteria > Phenylobacterium)
The steps and any description are KEGG's general ones. This genome's genes are matched to them by orthology.

[Interactions and regulation (reference wiring, genes placed by orthology)]
KCG34_14530 [MMAB] activates Cob(II)alamin by binding.
Cobamide coenzyme activates scpA/KCG34_07460 [MUT].

[Genes]
KCG34_14530: cob(I)yrinic acid a,c-diamide adenosyltransferase [K00798; EC 2.5.1.17]
scpA (KCG34_07455): methylmalonyl-CoA mutase [K01847; EC 5.4.99.2]
KCG34_07460: methylmalonyl-CoA mutase [K01847; EC 5.4.99.2]
KCG34_13675: homocysteine S-methyltransferase family protein [K00548; EC 2.1.1.13]
metH (KCG34_13680): methionine synthase [K00548; EC 2.1.1.13]

This pathway is Cobalamin transport and metabolism - Phenylobacterium montanum.
KEGG pathway caul04980
Class: Organismal Systems > Digestive system
